Glycolysis / Gluconeogenesis in Actinomyces slackii ATCC 49928
Subsystem of EMBL GEMs Actinomyces slackii ATCC 49928, a genome-scale metabolic model of Actinomyces slackii ATCC 49928. It holds 22 reactions and 32 genes.
The model file names no subsystems; reactions are grouped by the subsystem or pathway that their identifiers have in BiGG, VMH, KEGG or MetaCyc, so a group may be only a fragment of its pathway.

reaction | equation | compartment | EC | gene rule | PMID
ENO: Enolase | D-Glycerate 2-phosphate <=> H2O + Phosphoenolpyruvate | cytosol | 4.2.1.11 | WP_026427877.1 | -
PYK: Pyruvate kinase | ADP + H+ + Phosphoenolpyruvate => ATP + Pyruvate | cytosol | 2.7.1.40 | WP_026427774.1 | -
LDH_L: L-lactate dehydrogenase | L-Lactate + NAD+ <=> H+ + NADH + Pyruvate | cytosol | 1.1.1.27 | WP_026426792.1 | -
PDH: Pyruvate dehydrogenase | CoA + NAD+ + Pyruvate => Acetyl-CoA + CO2 + NADH | cytosol | 2.3.1.12 | WP_026427547.1 and WP_026427738.1 and WP_034515220.1 | -
GCCc: Glycine-cleavage complex | NAD+ + Dihydrolipolprotein => H+ + NADH + Lipoylprotein | cytosol | 1.8.1.4 | WP_026427520.1 or WP_026427738.1 or (WP_084500697.1 and WP_084501164.1) | -
PEPCK_re: PEPCK re | GTP + Oxaloacetate => CO2 + GDP + Phosphoenolpyruvate | cytosol | 4.1.1.32 | WP_026427865.1 | -
PGM: Phosphoglycerate mutase | D-Glycerate 2-phosphate <=> 3-Phospho-D-glycerate | cytosol | 5.4.2.12 | WP_026426433.1 or WP_026426990.1 or WP_026427636.1 | -
PGK: Phosphoglycerate kinase | 3-Phospho-D-glycerate + ATP <=> 3-Phospho-D-glyceroyl phosphate + ADP | cytosol | 2.7.2.3 | WP_026427190.1 | -
GAPD: Glyceraldehyde-3-phosphate dehydrogenase | Glyceraldehyde 3-phosphate + NAD+ + Phosphate <=> 3-Phospho-D-glyceroyl phosphate + H+ + NADH | cytosol | 1.2.1.59 | WP_026427191.1 | -
FBA: Fructose-bisphosphate aldolase | D-Fructose 1,6-bisphosphate <=> Dihydroxyacetone phosphate + Glyceraldehyde 3-phosphate | cytosol | 4.1.2.13 | WP_026427830.1 or WP_026427855.1 | -
TPI: Triose-phosphate isomerase | Dihydroxyacetone phosphate <=> Glyceraldehyde 3-phosphate | cytosol | 5.3.1.1 | WP_026427189.1 or WP_026427190.1 | -
FBP: Fructose-bisphosphatase | D-Fructose 1,6-bisphosphate + H2O => D-Fructose 6-phosphate + Phosphate | cytosol | 3.1.3.11 | WP_026426555.1 | -
PFK: Phosphofructokinase | ATP + D-Fructose 6-phosphate => ADP + D-Fructose 1,6-bisphosphate + H+ | cytosol | 2.7.1.11 | WP_026427333.1 or WP_026427420.1 or WP_026427715.1 | -
PGI: Glucose-6-phosphate isomerase | D-Glucose 6-phosphate <=> D-Fructose 6-phosphate | cytosol | 5.3.1.9 | WP_026427179.1 | -
G6PP: Glucose-6-phosphate phosphatase | D-Glucose 6-phosphate + H2O => D-Glucose + Phosphate | cytosol | 3.1.3.9 | WP_026427199.1 or WP_026427399.1 | -
HEX1: Hexokinase (D-glucose:ATP) | ATP + D-Glucose => ADP + D-Glucose 6-phosphate + H+ | cytosol | 2.7.1.2 | WP_026426301.1 or WP_051281259.1 or WP_051281281.1 | -
GLBRAN2: 1,4-alpha-glucan branching enzyme (glycogen -> bglycogen) | Glycogen => Branching glycogen | cytosol | 2.4.1.18 | WP_026428148.1 | -
GLCP2: Glycogen phosphorylase | Branching glycogen + Phosphate => D-Glucose 1-phosphate | cytosol | 2.4.1.1 | WP_026428147.1 | -
GLGC: Glucose-1-phosphate adenylyltransferase | ATP + D-Glucose 1-phosphate + H+ => ADPglucose + Diphosphate | cytosol | 2.7.7.27 | WP_026427697.1 | -
GLCS1: Glycogen synthase (ADPGlc) | ADPglucose => ADP + Glycogen + H+ | cytosol | 2.4.1.21 | - | -
GLCP: Glycogen phosphorylase | Glycogen + Phosphate => D-Glucose 1-phosphate | cytosol | - | WP_026428147.1 or WP_026428148.1 | -
GLDBRAN2: Glycogen debranching enzyme (bglycogen -> glycogen) | Branching glycogen => Glycogen | cytosol | 2.4.1.18 | WP_026427509.1 | -

Genes: WP_026427877.1, WP_026427830.1, WP_026427855.1, WP_026426555.1, WP_026427199.1, WP_026427399.1, WP_026427191.1, WP_026427520.1, WP_026427738.1, WP_084500697.1, WP_084501164.1, WP_026428148.1, WP_026428147.1, WP_026427509.1, WP_026427697.1, WP_026426301.1, WP_051281259.1, WP_051281281.1, WP_026426792.1, WP_026427547.1, WP_034515220.1, WP_026427865.1, WP_026427333.1, WP_026427420.1, WP_026427715.1, WP_026427179.1, WP_026427190.1, WP_026426433.1, WP_026426990.1, WP_026427636.1, WP_026427774.1, WP_026427189.1